Gluconeogenesis in Mycobacterium ulcerans Agy99

Genome GCF_000013925.1 (Actinomycetota); 3 of 6 orthologous groups present.

- PpsA, Phosphoenolpyruvate synthase/pyruvate phosphate dikinase (COG0574; EC 2.7.9.1;EC 2.7.9.2): MUL_RS01130 (WP_171944509.1, 528 aa), MUL_RS11960 (WP_011740262.1, 886 aa)
- PckG, Phosphoenolpyruvate carboxykinase, GTP-dependent (COG1274; EC 4.1.1.32): MUL_RS06010 (WP_011739312.1, 609 aa)
- SuhB, Archaeal fructose-1,6-bisphosphatase (COG0483; EC 3.1.3.11): MUL_RS08450 (WP_011739708.1, 270 aa), MUL_RS12790 (WP_011740397.1, 262 aa), MUL_RS17415 (WP_011741133.1, 289 aa)
Not found in this genome: PckA (COG1866), Fbp (COG0158), FbpC (COG3855)
